5-phospho-alpha-D-ribose 1-diphosphate biosynthesis in Tepidimonas aquatica

Class: Metabolic intermediate biosynthesis. Proteins placed by automatic annotation (unreviewed entries).

Sub-pathway: 5-phospho-alpha-D-ribose 1-diphosphate from D-ribose 5-phosphate (route I)
Step 1 of 1: ribose-phosphate diphosphokinase (EC 2.7.6.1). Genes: prs_2 (Taqua_01154, A0A554WNF5)
  D-ribose 5-phosphate + ATP = 5-phospho-alpha-D-ribose 1-diphosphate + AMP + H(+) [RHEA:15609]
